Organism: Musa balbisiana
Source: MbalbisianaCyc enzyme list, placed on PMN pathways by enzyme name (computationally predicted pathway/genome database)

Reactions in order:
1. H+ + L-serine => ethanolamine + CO2 (EC 4.1.1)
   no enzyme is linked to this step in the database
2. ethanolamine + ATP => H+ + O-phosphoethanolamine + ADP (EC 2.7.1.82)
   enzyme: ethanolamine kinase, encoded by ITC1587_BCHR5_G14267, ITC1587_BCHR10_G31379, ITC1587_BCHR3_G06085, ITC1587_BCHR3_G07346, ITC1587_BCHR7_G19371
3. H+ + O-phosphoethanolamine + CTP => CDP-ethanolamine + diphosphate (EC 2.7.7.14)
   enzyme: ethanolamine-phosphate cytidylyltransferase, encoded by ITC1587_BCHR10_G31469, ITC1587_BCHR7_G20955, ITC1587_BCHR11_G33809, ITC1587_BCHR11_G33810
4. a 1,2-diacyl-sn-glycerol + CDP-ethanolamine => a phosphatidylethanolamine + CMP + H+ (EC 2.7.8.1)
   enzyme: 1,2-diacyl-sn-glycerol ethanolaminephosphotransferase, encoded by ITC1587_BCHR2_G03310

Genes (10): ITC1587_BCHR5_G14267, ITC1587_BCHR10_G31379, ITC1587_BCHR3_G06085, ITC1587_BCHR3_G07346, ITC1587_BCHR7_G19371, ITC1587_BCHR10_G31469, ITC1587_BCHR7_G20955, ITC1587_BCHR11_G33809, ITC1587_BCHR11_G33810, ITC1587_BCHR2_G03310

This is the pathway phosphatidylethanolamine biosynthesis II

Identifier: PWY4FS-6
Synonyms: Kennedy pathway
Pathway class: Phosphatidylethanolamine Biosynthesis
Evidence in the reference record: computational

Summary (from the reference record of this pathway):
Phospholipids are the major structural components of biological membranes in plants, animals, and yeasts. In plants, phospholipids predominate extra-chloroplast membranes including the plasma membrane, mitochondria membrane, endoplasmic reticulum, and microsomal membrane, with phosphatidylcholine and phosphatidylethanolamine being the major constituents. Phospholipids are mostly synthesized in the endoplasmic reticulum membrane. Once synthesized, they are transported to other phospholipid containing membranes. There are at least three different pathways contribute to phosphatidylethanolamine biosynthesis, the decarboxylation pathway (phosphatidylserine and phosphatidylethanolamine biosynthesis I), the phosphoethanolamine transfer pathway (depicted here), and the base (head group) exchange reaction (a phosphatidylethanolamine + L-serine <=> a phosphatidylserine + ethanolamine). The phosphoethanolamine transfer pathway (this one) is believed to be the major pathway in phosphatidylserine biosynthesis.
